Organism: Oryza sativa ssp. japonica
Source: MapMan bin assignment (PLAZA 5.0)

Genes assigned to this bin (3):
- LOC4325452 (sulfoquinovosyl transferase SQD2-like)
- LOC4332345 (sulfoquinovosyl transferase SQD2)
- LOC4342163 (sulfoquinovosyl transferase SQD2)

MapMan bin: Lipid metabolism > galactolipid and sulfolipid biosynthesis > UDP-sulfoquinovose:DAG sulfoquinovosyltransferase
Identifier: 5.3.7
Parent bin: Lipid metabolism > galactolipid and sulfolipid biosynthesis
